A KEGG organism pathway
Organism: Mongoliitalea daihaiensis (Prokaryotes > Bacteria > Bacteroidota > Mongoliitalea)
Projected from a reference pathway through KEGG orthologs, so not all of it need apply to this organism.

[Genes]
* IPZ59_04575: acyl-CoA dehydrogenase family protein [K00232; EC 1.3.3.6]
* IPZ59_04750: long-chain fatty acid--CoA ligase [K01897; EC 6.2.1.3]
* IPZ59_15020: AMP-binding protein [K01897; EC 6.2.1.3]
* IPZ59_10750: NADP-dependent isocitrate dehydrogenase [K00031; EC 1.1.1.42]
* IPZ59_19615: NADP-dependent isocitrate dehydrogenase [K00031; EC 1.1.1.42]
* IPZ59_16700: hydroxymethylglutaryl-CoA lyase [K01640; EC 4.1.3.4]
* IPZ59_03540: superoxide dismutase [K04564; EC 1.15.1.1]
* IPZ59_06125: superoxide dismutase [K04564; EC 1.15.1.1]

This pathway is Peroxisome - Mongoliitalea daihaiensis.
KEGG pathway mda04146
Class: Cellular Processes > Transport and catabolism

Peroxisomes are essential organelles that play a key role in redox signalling and lipid homeostasis. They contribute to many crucial metabolic processes such as fatty acid oxidation, biosynthesis of ether lipids and free radical detoxification. The biogenesis of peroxisomes starts with the early peroxins PEX3, PEX16 and PEX19 and proceeds via several steps. The import of membrane proteins into peroxisomes needs PEX19 for recognition, targeting and insertion via docking at PEX3. Matrix proteins in the cytosol are recognized by peroxisomal targeting signals (PTS) and transported to the docking complex at the peroxisomal membrane. Peroxisomes' deficiencies lead to severe and often fatal inherited peroxisomal disorders (PD). PDs are usually classified in two groups. The first group is disorders of peroxisome biogenesis which include Zellweger syndrome, and the second group is single peroxisomal enzyme deficiencies.
